A KEGG organism pathway
Organism: Mycolicibacterium duvalii (Prokaryotes > Bacteria > Actinomycetota > Mycolicibacterium)
Derived from the reference map by orthology, which does not show that the pathway is active here.
Only part of this genome's gene assignments is listed here.

Reactions:
  Lactosylceramide => Glucosylceramide. Lactosylceramide + H2O <=> Glucosylceramide + D-Galactose (R03355, EC 3.2.1.23). Catalysed by beta-galactosidase: MDUV_51600.

The pathway described above: Sphingolipid metabolism - Mycolicibacterium duvalii
KEGG pathway mdu00600
Class: Metabolism > Lipid metabolism
